Two-component system - Stieleria neptunia
KEGG pathway snep02020
Organism: Stieleria neptunia (Prokaryotes > Bacteria > Planctomycetota > Stieleria)
Genes are placed on KEGG's reference pathway by orthology. The organism may not use every step.
Class: Environmental Information Processing > Signal transduction

## Interactions and regulation (reference wiring, genes placed by orthology)
Key: -> activation, -| inhibition, => induced expression, =| repressed expression, --- binding, -+- dissociation, ..> indirect effect, -/- lost interaction, ... state change.
Orthophosphate is linked to senX3 (relation type not given)
senX3 -> phoB_2; sphR/phoP_5 (phosphorylation)
sphR/phoP_5 => phoD_1/phoD_2
rstB -> ompR (phosphorylation)
Copper is linked to cusS_1/cusS_2 (relation type not given)
glnD_2 -> glnB_3
glnB_3 -> fixL_9
fixL_9 -> glnG_6 (phosphorylation)
glnG_6 => glnII/Enr13x_08140 [glnA]
Nitrogen is linked to fixL_9 (relation type not given)
nifA_2/zraR_6 => bktB
rpoN => epsG_1
the complex of cheA_1/frzE_2 + frzCD/mcpS/mcp4 + cheW_1/cheW_2/cheW_3 -> cheY_1 group (cheY_1, cheY_2, rssB, basR); cheB group (cheB, cheB3, torS, luxQ_2, cheR) (phosphorylation)
cheB group -| frzCD/mcpS/mcp4 (demethylation)
cheR2_1 group (cheR2_1, cheR2_2, torS, luxQ_2, cheR) -> frzCD/mcpS/mcp4 (methylation)
Oxygen is linked to fixL_1 group (fixL_1, fixL_3, fixL_6, fixL_8, kinD_1) (relation type not given)
fixL_1 group -> fixJ_2 (phosphorylation)
fixJ_2 => vnfA_2/zraR_11
rpfG_4 ..> rpoN
regB -> regA (phosphorylation)
regA => vnfA_2/zraR_11; Enr13x_25720 [ccoNO]; ccoP; appC; cydB
Enr13x_65820 [flgM] -| sigD_2/sigD_3/fliA

## Genes
senX3 (Enr13x_61640): Signal-transduction histidine kinase senX3 [K07636; EC 2.7.13.3]
phoB_2 (Enr13x_61660): Phosphate regulon transcriptional regulatory protein PhoB [K07657]
sphR (Enr13x_35350): Alkaline phosphatase synthesis transcriptional regulatory protein SphR [K07658]
phoP_5 (Enr13x_73140): Alkaline phosphatase synthesis transcriptional regulatory protein PhoP [K07658]
phoD_1 (Enr13x_39460): Alkaline phosphatase D precursor [K01113; EC 3.1.3.1]
phoD_2 (Enr13x_43310): Alkaline phosphatase D precursor [K01113; EC 3.1.3.1]
pstS (Enr13x_45340): Phosphate-binding protein PstS precursor [K02040]
rstB (Enr13x_61760): Sensor protein RstB [K07639; EC 2.7.13.3]
ompR (Enr13x_61750): Transcriptional regulatory protein OmpR [K07661]
degP_1 (Enr13x_15120): Periplasmic serine endoprotease DegP precursor [K04771; EC 3.4.21.107]
degP1_2 (Enr13x_58460): putative periplasmic serine endoprotease DegP-like precursor [K04771; EC 3.4.21.107]
hhoB (Enr13x_69430): Putative serine protease HhoB precursor [K04771; EC 3.4.21.107]
degP_4 (Enr13x_70450): Periplasmic serine endoprotease DegP precursor [K04771; EC 3.4.21.107]
cusS_1 (Enr13x_74830): Sensor kinase CusS [K07644; EC 2.7.13.3]
cusS_2 (Enr13x_74920): Sensor kinase CusS [K07644; EC 2.7.13.3]
Enr13x_74090: putative outer membrane efflux protein MdtP [K07796]
cusB_1 (Enr13x_74070): Cation efflux system protein CusB precursor [K07798]
cusB_2 (Enr13x_74980): Cation efflux system protein CusB precursor [K07798]
cusA_1 (Enr13x_74060): Cation efflux system protein CusA [K07787]
cusA_2 (Enr13x_74970): Cation efflux system protein CusA [K07787]
hag (Enr13x_41500): Flagellin [K02406]
sigD_2 (Enr13x_39850): RNA polymerase sigma-D factor [K02405]
sigD_3 (Enr13x_54990): RNA polymerase sigma-D factor [K02405]
fliA (Enr13x_67090): RNA polymerase sigma factor FliA [K02405]
pomA (Enr13x_54250): Chemotaxis protein PomA [K02556]
Enr13x_17180: Tripartite tricarboxylate transporter TctA family protein [K07793]
Enr13x_22090: Tripartite tricarboxylate transporter family receptor [K07795]
ctaA (Enr13x_66000): Heme A synthase [K02259; EC 1.17.99.9]
dnaA_1 (Enr13x_00010): Chromosomal replication initiator protein DnaA [K02313]
dnaA_2 (Enr13x_34820): Chromosomal replication initiator protein DnaA [K02313]
Enr13x_52810: ATP:dephospho-CoA triphosphoribosyl transferase [K05966; EC 2.4.2.52]
dcuB (Enr13x_41170): Anaerobic C4-dicarboxylate transporter DcuB [K07792]
Enr13x_64110: NAD-dependent malic enzyme [K00027; EC 1.1.1.38]
ecsA_2 (Enr13x_11300): ABC-type transporter ATP-binding protein EcsA [K09697; EC 7.2.2.4]
ybhF_5 (Enr13x_63370): putative ABC transporter ATP-binding protein YbhF [K09697; EC 7.2.2.4]
Enr13x_11310: ABC-2 family transporter protein [K09696]
Enr13x_63380: ABC-2 family transporter protein [K09696]
Enr13x_01890: hypothetical protein [K03563]
Enr13x_16950: hypothetical protein [K03563]
csrA_1 (Enr13x_43280): Carbon storage regulator [K03563]
csrA_2 (Enr13x_50690): Carbon storage regulator [K03563]
Enr13x_52370: hypothetical protein [K03563]
Enr13x_63230: hypothetical protein [K03563]
Enr13x_75660: hypothetical protein [K03563]
Enr13x_00370: Flp/Fap pilin component [K02651]
Enr13x_00390: Flp/Fap pilin component [K02651]
Enr13x_57410: Class III signal peptide [K02651]
Enr13x_65900: Flp/Fap pilin component [K02651]
Enr13x_00350: SAF domain protein [K02279]
xpsD (Enr13x_00340): Type II secretion system protein D precursor [K02280]
pulD_1 (Enr13x_57580): Type II secretion system protein D precursor [K02280]
minD (Enr13x_00330): Septum site-determining protein MinD [K02282]
parA (Enr13x_57470): Chromosome partitioning protein ParA [K02282]
Enr13x_03230: Putative conjugal transfer protein [K02283; EC 7.4.2.8]
Enr13x_57480: Putative conjugal transfer protein [K02283; EC 7.4.2.8]
Enr13x_03220: Bacterial type II secretion system protein F domain protein [K12510]
Enr13x_57490: Bacterial type II secretion system protein F domain protein [K12510]
Enr13x_03210: Bacterial type II secretion system protein F domain protein [K12511]
Enr13x_57500: Bacterial type II secretion system protein F domain protein [K12511]
glnD_2 (Enr13x_69260): Bifunctional uridylyltransferase/uridylyl-removing enzyme [K00990; EC 2.7.7.59]
glnB_3 (Enr13x_69270): Nitrogen regulatory protein P-II [K04751]
fixL_9 (Enr13x_41340): Sensor protein FixL [K07708; EC 2.7.13.3]
glnG_6 (Enr13x_76080): Nitrogen regulation protein NR(I) [K07712]
Enr13x_08140: 3-hydroxylaminophenol mutase [K01915; EC 6.3.1.2]
glnII (Enr13x_73080): Glutamine synthetase 2 [K01915; EC 6.3.1.2]
vnfA_2 (Enr13x_33900): Nitrogen fixation protein VnfA [K02584]
zraR_11 (Enr13x_64520): Transcriptional regulatory protein ZraR [K02584]
nifA_2 (Enr13x_41550): Nif-specific regulatory protein [K07714]
zraR_6 (Enr13x_46190): Transcriptional regulatory protein ZraR [K07714]
bktB (Enr13x_12830): Beta-ketothiolase BktB [K00626; EC 2.3.1.9]
rpoN (Enr13x_33500): RNA polymerase sigma-54 factor [K03092]
epsG_1 (Enr13x_27160): Type II secretion system protein G precursor [K02650]
cheR2_1 (Enr13x_25930): Chemotaxis protein methyltransferase Cher2 [K00575; EC 2.1.1.80]
cheR2_2 (Enr13x_38600): Chemotaxis protein methyltransferase Cher2 [K00575; EC 2.1.1.80]
torS (Enr13x_00790): Sensor protein TorS [K13924; EC 2.1.1.80, 3.1.1.61]
luxQ_2 (Enr13x_54410): Autoinducer 2 sensor kinase/phosphatase LuxQ [K13924; EC 2.1.1.80, 3.1.1.61]
cheR (Enr13x_72550): Chemotaxis protein methyltransferase [K13924; EC 2.1.1.80, 3.1.1.61]
frzCD (Enr13x_08350): Frizzy aggregation protein FrzCD [K03406]
mcpS (Enr13x_25870): Methyl-accepting chemotaxis protein McpS [K03406]
mcp4 (Enr13x_43800): Methyl-accepting chemotaxis protein 4 [K03406]
cheW_1 (Enr13x_25860): Chemotaxis protein CheW [K03408]
cheW_2 (Enr13x_38590): Chemotaxis protein CheW [K03408]
cheW_3 (Enr13x_38610): Chemotaxis protein CheW [K03408]
cheA_1 (Enr13x_25850): Chemotaxis protein CheA [K03407; EC 2.7.13.3]
frzE_2 (Enr13x_38630): Gliding motility regulatory protein [K03407; EC 2.7.13.3]
cheY_1 (Enr13x_01600): Chemotaxis protein CheY [K03413]
cheY_2 (Enr13x_25950): Chemotaxis protein CheY [K03413]
rssB (Enr13x_54620): Regulator of RpoS [K03413]
basR (Enr13x_58890): Transcriptional regulatory protein BasR [K03413]
cheB (Enr13x_25920): Chemotaxis response regulator protein-glutamate methylesterase [K03412; EC 3.1.1.61, 3.5.1.44]
cheB3 (Enr13x_38640): Chemotaxis response regulator protein-glutamate methylesterase of group 3 operon [K03412; EC 3.1.1.61, 3.5.1.44]
mcp3 (Enr13x_77850): Methyl-accepting chemotaxis protein 3 [K02660]
cheA_2 (Enr13x_77840): Chemotaxis protein CheA [K06596]
fixL_1 (Enr13x_08340): Sensor protein FixL [K14986; EC 2.7.13.3]
fixL_3 (Enr13x_22230): Sensor protein FixL [K14986; EC 2.7.13.3]
fixL_6 (Enr13x_38320): Sensor protein FixL [K14986; EC 2.7.13.3]
fixL_8 (Enr13x_41310): Sensor protein FixL [K14986; EC 2.7.13.3]
kinD_1 (Enr13x_51220): Sporulation kinase D [K14986; EC 2.7.13.3]
fixJ_2 (Enr13x_64680): Transcriptional regulatory protein FixJ [K14987]
rpfG_4 (Enr13x_63410): Cyclic di-GMP phosphodiesterase response regulator RpfG [K13815]
regB (Enr13x_31310): Sensor histidine kinase RegB [K15011; EC 2.7.13.3]
regA (Enr13x_47320): Photosynthetic apparatus regulatory protein RegA [K15012]
Enr13x_25720: hypothetical protein [K15862; EC 7.1.1.9]
ccoP (Enr13x_25700): Cbb3-type cytochrome c oxidase subunit CcoP [K00406]
appC (Enr13x_71600): Cytochrome bd-II ubiquinol oxidase subunit 1 [K00425; EC 7.1.1.7]
cydB (Enr13x_71590): Cytochrome bd-I ubiquinol oxidase subunit 2 [K00426; EC 7.1.1.7]
Enr13x_03010: Outer membrane efflux protein [K12340]
Enr13x_19960: Outer membrane efflux protein [K12340]
Enr13x_31360: Outer membrane efflux protein [K12340]
Enr13x_46460: Outer membrane efflux protein [K12340]
Enr13x_51040: Outer membrane efflux protein [K12340]
Enr13x_61280: Outer membrane efflux protein [K12340]
yfkJ (Enr13x_64090): Low molecular weight protein-tyrosine-phosphatase YfkJ [K25307; EC 3.1.3.48]
wbpI (Enr13x_29910): UDP-2,3-diacetamido-2,3-dideoxy-D-glucuronate 2-epimerase [K01791; EC 5.1.3.14]
wecB (Enr13x_46970): UDP-N-acetylglucosamine 2-epimerase [K01791; EC 5.1.3.14]
Enr13x_68570: RNA polymerase sigma factor RpoE [K23514]
Enr13x_65820: Anti-sigma-28 factor, FlgM [K02398]
kinE_2 (Enr13x_19350): Sporulation kinase E
pleD_3 (Enr13x_40080): Response regulator PleD
yycF_2 (Enr13x_77880): Transcriptional regulatory protein YycF
